Organism: Tripterygium wilfordii
Source: MapMan bin assignment (PLAZA 5.0)

Genes assigned to this bin (1):
- TWI63G0701

MapMan bin: RNA processing > RNA 3'-end processing > mRNA polyadenylation > Cleavage and Polyadenylation Specificity Factor (CPSF) complex > component Pfs2/FY
Identifier: 16.3.1.2.7
Parent bin: RNA processing > RNA 3'-end processing > mRNA polyadenylation > Cleavage and Polyadenylation Specificity Factor (CPSF) complex
